# Protein modification > lipidation > glycophosphatidylinositol (GPI) anchor addition > GPI pre-assembly

Organism: Arabidopsis thaliana
Source: MapMan bin assignment (PLAZA 5.0)

Protein modification > lipidation > glycophosphatidylinositol (GPI) anchor addition > GPI pre-assembly > GPI N-acetylglucosamine transferase complex (6):
- AT1G61280 (Phosphatidylinositol N-acetylglucosaminyltransferase, GPI19/PIG-P subunit)
- AT2G39445 (Phosphatidylinositol N-acetylglucosaminyltransferase, GPI19/PIG-P subunit)
- AT3G57170 (N-acetylglucosaminyl transferase component family protein / Gpi1 family protein)
- AT4G35530 (phosphatidylinositolglycan-like protein)
- SETH1 (phosphatidylinositolglycan synthase family protein)
- SETH2 (UDP-Glycosyltransferase superfamily protein)

Protein modification > lipidation > glycophosphatidylinositol (GPI) anchor addition > GPI pre-assembly > N-acetylglucosaminyl-phosphatidylinositol de-N-acetylase (PIG-L) (2):
AT2G27340 AT3G58130

Protein modification > lipidation > glycophosphatidylinositol (GPI) anchor addition > GPI pre-assembly > mannosyltransferase-I complex (2):
AT5G46850, PNT1

Protein modification > lipidation > glycophosphatidylinositol (GPI) anchor addition > GPI pre-assembly > mannosyltransferase-II (PIG-V) (1):
- AT1G11880 (transferases, transferring hexosyl groups)

Protein modification > lipidation > glycophosphatidylinositol (GPI) anchor addition > GPI pre-assembly > mannosyltransferase-III (PIG-B) (1):
AT5G14850

Protein modification > lipidation > glycophosphatidylinositol (GPI) anchor addition > GPI pre-assembly > phosphoethanolamine transferase-I (PIG-N) (1):
AT3G01380

Protein modification > lipidation > glycophosphatidylinositol (GPI) anchor addition > GPI pre-assembly > phosphoethanolamine transferase-II (PIG-F) (1):
AT1G16040

Protein modification > lipidation > glycophosphatidylinositol (GPI) anchor addition > GPI pre-assembly > phosphodiesterase (PIG-O) (1):
AT5G17250

Identifier: 18.3.4.1
Parent bin: Protein modification > lipidation > glycophosphatidylinositol (GPI) anchor addition
Child terms with annotated genes: Protein modification > lipidation > glycophosphatidylinositol (GPI) anchor addition > GPI pre-assembly > GPI N-acetylglucosamine transferase complex (6); Protein modification > lipidation > glycophosphatidylinositol (GPI) anchor addition > GPI pre-assembly > N-acetylglucosaminyl-phosphatidylinositol de-N-acetylase (PIG-L) (2); Protein modification > lipidation > glycophosphatidylinositol (GPI) anchor addition > GPI pre-assembly > mannosyltransferase-I complex (2); Protein modification > lipidation > glycophosphatidylinositol (GPI) anchor addition > GPI pre-assembly > mannosyltransferase-II (PIG-V) (1); Protein modification > lipidation > glycophosphatidylinositol (GPI) anchor addition > GPI pre-assembly > mannosyltransferase-III (PIG-B) (1); Protein modification > lipidation > glycophosphatidylinositol (GPI) anchor addition > GPI pre-assembly > phosphoethanolamine transferase-I (PIG-N) (1); Protein modification > lipidation > glycophosphatidylinositol (GPI) anchor addition > GPI pre-assembly > phosphoethanolamine transferase-II (PIG-F) (1); Protein modification > lipidation > glycophosphatidylinositol (GPI) anchor addition > GPI pre-assembly > phosphodiesterase (PIG-O) (1)
